Pathway: Pinene, camphor and geraniol degradation - Caulobacter vibrioides NA1000
KEGG pathway ccs00907
Organism: Caulobacter vibrioides NA1000 (Prokaryotes > Bacteria > Alphaproteobacteria > Caulobacter)
Genes are placed on KEGG's reference pathway by orthology. The organism may not use every step.
Class: Metabolism > Metabolism of terpenoids and polyketides

[Reactions]
3-Hydroxy-3-(4-methylpent-3-en-1-yl)glutaryl-CoA => 7-Methyl-3-oxo-6-octenoyl-CoA. 3-Hydroxy-3-(4-methylpent-3-en-1-yl)glutaryl-CoA <=> 7-Methyl-3-oxo-6-octenoyl-CoA + Acetate (R08090, EC 4.1.3.4). Catalysed by hydroxymethylglutaryl-CoA lyase: CCNA_00500.
7-Methyl-3-oxo-6-octenoyl-CoA => 5-Methylhex-4-enoyl-CoA. 7-Methyl-3-oxo-6-octenoyl-CoA + CoA <=> 5-Methylhex-4-enoyl-CoA + Acetyl-CoA (R08091, EC 2.3.1.16). Catalysed by acetyl-CoA acyltransferase: CCNA_00820, CCNA_03575.
(2E)-5-Methylhexa-2,4-dienoyl-CoA => 3-Hydroxy-5-methylhex-4-enoyl-CoA. (2E)-5-Methylhexa-2,4-dienoyl-CoA + H2O <=> 3-Hydroxy-5-methylhex-4-enoyl-CoA (R08093, EC 4.2.1.17). Catalysed by 3-hydroxyacyl-CoA dehydrogenase / enoyl-CoA hydratase / 3-hydroxybutyryl-CoA epimerase: CCNA_00074.
3-Hydroxy-5-methylhex-4-enoyl-CoA => 5-Methyl-3-oxo-4-hexenoyl-CoA. 3-Hydroxy-5-methylhex-4-enoyl-CoA + NAD+ <=> 5-Methyl-3-oxo-4-hexenoyl-CoA + NADH + H+ (R08094, EC 1.1.1.35). Catalysed by 3-hydroxyacyl-CoA dehydrogenase / enoyl-CoA hydratase / 3-hydroxybutyryl-CoA epimerase: CCNA_00074.
5-Methyl-3-oxo-4-hexenoyl-CoA => 3-Methylcrotonyl-CoA. 5-Methyl-3-oxo-4-hexenoyl-CoA + CoA <=> 3-Methylcrotonyl-CoA + Acetyl-CoA (R08095, EC 2.3.1.16). Catalysed by acetyl-CoA acyltransferase: CCNA_00820, CCNA_03575.
cis-2-Methyl-5-isopropylhexa-2,5-dienoyl-CoA => 3-Hydroxy-2,6-dimethyl-5-methylene-heptanoyl-CoA. cis-2-Methyl-5-isopropylhexa-2,5-dienoyl-CoA + H2O <=> 3-Hydroxy-2,6-dimethyl-5-methylene-heptanoyl-CoA (R06411, EC 4.2.1.17). Catalysed by 3-hydroxyacyl-CoA dehydrogenase / enoyl-CoA hydratase / 3-hydroxybutyryl-CoA epimerase: CCNA_00074.
trans-2-Methyl-5-isopropylhexa-2,5-dienoyl-CoA => 3-Hydroxy-2,6-dimethyl-5-methylene-heptanoyl-CoA. trans-2-Methyl-5-isopropylhexa-2,5-dienoyl-CoA + H2O <=> 3-Hydroxy-2,6-dimethyl-5-methylene-heptanoyl-CoA (R06412, EC 4.2.1.17). Catalysed by 3-hydroxyacyl-CoA dehydrogenase / enoyl-CoA hydratase / 3-hydroxybutyryl-CoA epimerase: CCNA_00074.
Links (R)-(+)-Citronellal and Citronellate. (R)-(+)-Citronellal + NAD+ + H2O <=> Citronellate + NADH + H+ (R08087, EC 1.2.1.-). Catalysed by citronellol/citronellal dehydrogenase: CCNA_00405.
Links (S)-(-)-Citronellal and Citronellate. (S)-(-)-Citronellal + NAD+ + H2O <=> Citronellate + NADH + H+ (R08096, EC 1.2.1.-). Catalysed by citronellol/citronellal dehydrogenase: CCNA_00405.
Links beta-Citronellol and (R)-(+)-Citronellal. beta-Citronellol + NAD+ <=> (R)-(+)-Citronellal + NADH + H+ (R10125, EC 1.1.1.-). Catalysed by citronellol/citronellal dehydrogenase: CCNA_00405.
Links (-)-Citronellol and (S)-(-)-Citronellal. (-)-Citronellol + NAD+ <=> (S)-(-)-Citronellal + NADH + H+ (R10126, EC 1.1.1.-). Catalysed by citronellol/citronellal dehydrogenase: CCNA_00405.
